# PGSC0003DMG400015167 targets

Organism: Solanum tuberosum
Source: PlantRegMap
Method: promoter motif matches that lie in conserved elements or pass the FunTFBS conservation filter

Targets with a functional binding site (FunTFBS) (15):
PGSC0003DMG400010366, PGSC0003DMG400025779, PGSC0003DMG402005966, PGSC0003DMG400024673, PGSC0003DMG400012622, PGSC0003DMG400011175, PGSC0003DMG400046112, PGSC0003DMG402017236, PGSC0003DMG402012227, PGSC0003DMG400006404, PGSC0003DMG400004738, PGSC0003DMG400002818, PGSC0003DMG400016090, PGSC0003DMG403013914, PGSC0003DMG400025390

Targets with a motif in a conserved element (208):
PGSC0003DMG400047346, PGSC0003DMG402012197, PGSC0003DMG400014380, PGSC0003DMG400030689, PGSC0003DMG401011679, PGSC0003DMG400009475, PGSC0003DMG400036991, PGSC0003DMG400004955, PGSC0003DMG400009972, PGSC0003DMG400003047, PGSC0003DMG400009402, PGSC0003DMG400021991, PGSC0003DMG400014909, PGSC0003DMG400028445, PGSC0003DMG400024599, PGSC0003DMG400026970, PGSC0003DMG400007745, PGSC0003DMG400012454, PGSC0003DMG400009965, PGSC0003DMG400029644, PGSC0003DMG400025579, PGSC0003DMG400024171, PGSC0003DMG400010411, PGSC0003DMG400020539, PGSC0003DMG401015471,
PGSC0003DMG400000631, PGSC0003DMG400017971, PGSC0003DMG400018192, PGSC0003DMG400006907, PGSC0003DMG401001381, PGSC0003DMG402022640, PGSC0003DMG400022397, PGSC0003DMG400010615, PGSC0003DMG400015341, PGSC0003DMG400024751, PGSC0003DMG400002528, PGSC0003DMG400013557, PGSC0003DMG400035559, PGSC0003DMG400024467, PGSC0003DMG400026023, PGSC0003DMG400004789, PGSC0003DMG400002321, PGSC0003DMG400002902, PGSC0003DMG400033096, PGSC0003DMG402002122, PGSC0003DMG400030795, PGSC0003DMG400017231, PGSC0003DMG400028544, PGSC0003DMG400018107, PGSC0003DMG400005671,
PGSC0003DMG400023969, PGSC0003DMG400040994, PGSC0003DMG402024469, PGSC0003DMG400005740, PGSC0003DMG400018701, PGSC0003DMG400001850, PGSC0003DMG400009808, PGSC0003DMG402002623, PGSC0003DMG400040946, PGSC0003DMG400019153, PGSC0003DMG400029916, PGSC0003DMG402020367, PGSC0003DMG400009024, PGSC0003DMG400008966, PGSC0003DMG400007517, PGSC0003DMG400016236, PGSC0003DMG400000543, PGSC0003DMG400005605, PGSC0003DMG400006198, PGSC0003DMG400009241, PGSC0003DMG400039274, PGSC0003DMG400008126, PGSC0003DMG400029273, PGSC0003DMG400025177, PGSC0003DMG400023498,
PGSC0003DMG400009146, PGSC0003DMG400010321, PGSC0003DMG400002203, PGSC0003DMG400000489, PGSC0003DMG400024262, PGSC0003DMG400004056, PGSC0003DMG400005893, PGSC0003DMG400023491, PGSC0003DMG401006771, PGSC0003DMG400009019, PGSC0003DMG400019408, PGSC0003DMG400028447, PGSC0003DMG400003575, PGSC0003DMG400002570, PGSC0003DMG400022709, PGSC0003DMG400009012, PGSC0003DMG400015167, PGSC0003DMG400012878, PGSC0003DMG400044436, PGSC0003DMG400028527, PGSC0003DMG400027502, PGSC0003DMG400034349, PGSC0003DMG400023620, PGSC0003DMG400026159, PGSC0003DMG400046325,
PGSC0003DMG400026087, PGSC0003DMG400031239, PGSC0003DMG402008996, PGSC0003DMG402026834, PGSC0003DMG400004627, PGSC0003DMG400010676, PGSC0003DMG400028737, PGSC0003DMG402027184, PGSC0003DMG400000024, PGSC0003DMG400029781, PGSC0003DMG402029709, PGSC0003DMG400022423, PGSC0003DMG400007523, PGSC0003DMG402028714, PGSC0003DMG400042893, PGSC0003DMG400015557, PGSC0003DMG400008842, PGSC0003DMG402028385, PGSC0003DMG400026717, PGSC0003DMG400005777, PGSC0003DMG401028513, PGSC0003DMG400014268, PGSC0003DMG400028959, PGSC0003DMG401018664, PGSC0003DMG400000672,
PGSC0003DMG400000130, PGSC0003DMG400024501, PGSC0003DMG402022197, PGSC0003DMG400015271, PGSC0003DMG400022955, PGSC0003DMG400017415, PGSC0003DMG400032534, PGSC0003DMG400022934, PGSC0003DMG400030627, PGSC0003DMG400015203, PGSC0003DMG400012747, PGSC0003DMG400021126, PGSC0003DMG400012426, PGSC0003DMG400009017, PGSC0003DMG400016362, PGSC0003DMG400010323, PGSC0003DMG400006861, PGSC0003DMG400009509, PGSC0003DMG400017264, PGSC0003DMG400006027, PGSC0003DMG400003088, PGSC0003DMG400005091, PGSC0003DMG401023595, PGSC0003DMG400031223, PGSC0003DMG400011097,
PGSC0003DMG400029375, PGSC0003DMG400003361, PGSC0003DMG400007964, PGSC0003DMG400022772, PGSC0003DMG400015533, PGSC0003DMG400032552, PGSC0003DMG400021509, PGSC0003DMG400019861, PGSC0003DMG400012714, PGSC0003DMG400017473, PGSC0003DMG400001364, PGSC0003DMG400017929, PGSC0003DMG400014119, PGSC0003DMG400018731, PGSC0003DMG400033878, PGSC0003DMG402011946, PGSC0003DMG400003146, PGSC0003DMG400027381, PGSC0003DMG400010715, PGSC0003DMG400018242, PGSC0003DMG400012603, PGSC0003DMG400000212, PGSC0003DMG400017313, PGSC0003DMG402017205, PGSC0003DMG400007948,
PGSC0003DMG400022264, PGSC0003DMG400000435, PGSC0003DMG400022489, PGSC0003DMG400008265, PGSC0003DMG400014281, PGSC0003DMG400002208, PGSC0003DMG400019675, PGSC0003DMG400002546, PGSC0003DMG400009746, PGSC0003DMG400014635, PGSC0003DMG400000276, PGSC0003DMG400029024, PGSC0003DMG400002487, PGSC0003DMG400005666, PGSC0003DMG400010049, PGSC0003DMG400018128, PGSC0003DMG400006132, PGSC0003DMG400037606, PGSC0003DMG400011484, PGSC0003DMG401013630, PGSC0003DMG400001076, PGSC0003DMG400011553, PGSC0003DMG400002984, PGSC0003DMG400023724, PGSC0003DMG402014218,
PGSC0003DMG400003683, PGSC0003DMG400021700, PGSC0003DMG400029645, PGSC0003DMG400001091, PGSC0003DMG400009883, PGSC0003DMG402010657, PGSC0003DMG400009578, PGSC0003DMG400028697
